Porphyrin metabolism - Mycobacterium noviomagense
KEGG pathway mnv00860
Organism: Mycobacterium noviomagense (Prokaryotes > Bacteria > Actinomycetota > Mycobacterium)
Derived from the reference map by orthology, which does not show that the pathway is active here.
Only part of this genome's gene assignments is listed here.
Class: Metabolism > Metabolism of cofactors and vitamins

Porphyrins are a group of chemical compounds with the backbone ring structure consisting of four linked pyrrole units. Metal complexes of porphyrins, as well as those of corrinoids with the one-carbon shorter ring structure, play important biological roles. They include iron-containing heme, magnesium-containing chlorophyll, nickel-containing coenzyme F430 and cobalt-containing cobamide (such as vitamin B12 coenzyme) as shown in this map.

## Cobalamin biosynthesis, cobyrinate a,c-diamide => cobalamin (module M00122, complete in this genome)
1. Cob(II)yrinate a,c diamide => Adenosyl cobyrinate a,c diamide. 2 ATP + 2 Cob(II)yrinate a,c diamide + [Reduced NADPH---hemoprotein reductase] <=> 2 Triphosphate + 2 Adenosyl cobyrinate a,c diamide + [Oxidized NADPH---hemoprotein reductase] (R12184, EC 2.5.1.17). Catalysed by cob(I)alamin adenosyltransferase: cobO (MNVI_32730).
2. Adenosyl cobyrinate a,c diamide => Adenosyl cobyrinate hexaamide. Adenosyl cobyrinate a,c diamide + 4 L-Glutamine + 4 ATP + 4 H2O <=> Adenosyl cobyrinate hexaamide + 4 L-Glutamate + 4 Orthophosphate + 4 ADP (R05225, EC 6.3.5.10). Catalysed by adenosylcobyric acid synthase: cobQ (MNVI_32600).
3. Adenosyl cobyrinate hexaamide => Adenosyl cobinamide. ATP + Adenosyl cobyrinate hexaamide + (R)-1-Aminopropan-2-ol <=> ADP + Orthophosphate + Adenosyl cobinamide (R07302, EC 6.3.1.10). Catalysed by adenosylcobinamide-phosphate synthase: cobD (MNVI_45020).
4. Adenosyl cobinamide => Adenosyl cobinamide phosphate. Adenosyl cobinamide + ATP <=> Adenosyl cobinamide phosphate + ADP (R05221, EC 2.7.1.156). Catalysed by adenosylcobinamide kinase / adenosylcobinamide-phosphate guanylyltransferase: cobU (MNVI_44390). Alternatively: Adenosyl cobinamide + GTP <=> Adenosyl cobinamide phosphate + GDP (R06558, EC 2.7.1.156). Catalysed by adenosylcobinamide kinase / adenosylcobinamide-phosphate guanylyltransferase: cobU.
- Alternative to steps 3-4: Adenosyl cobyrinate hexaamide => Adenosyl cobinamide phosphate. Adenosyl cobyrinate hexaamide + D-1-Aminopropan-2-ol O-phosphate + ATP <=> Adenosyl cobinamide phosphate + ADP + Orthophosphate (R06529, EC 6.3.1.10). Catalysed by adenosylcobinamide-phosphate synthase: cobD.
5. Adenosyl cobinamide phosphate => Adenosine-GDP-cobinamide. Adenosyl cobinamide phosphate + GTP <=> Adenosine-GDP-cobinamide + Diphosphate (R05222, EC 2.7.7.62). Catalysed by adenosylcobinamide kinase / adenosylcobinamide-phosphate guanylyltransferase: cobU.
6. New starting compound: Dimethylbenzimidazole => N1-(5-Phospho-alpha-D-ribosyl)-5,6-dimethylbenzimidazole. Nicotinate D-ribonucleotide + Dimethylbenzimidazole <=> Nicotinate + N1-(5-Phospho-alpha-D-ribosyl)-5,6-dimethylbenzimidazole + H+ (R04148, EC 2.4.2.21). Catalysed by nicotinate-nucleotide--dimethylbenzimidazole phosphoribosyltransferase: cobT (MNVI_44400).
7. N1-(5-Phospho-alpha-D-ribosyl)-5,6-dimethylbenzimidazole => alpha-Ribazole. Reaction R04594.
8. Adenosine-GDP-cobinamide + alpha-Ribazole => Cobamide coenzyme. Cobamide coenzyme + GMP <=> Adenosine-GDP-cobinamide + alpha-Ribazole (R05223, EC 2.7.8.26). Catalysed by adenosylcobinamide-GDP ribazoletransferase: cobS (MNVI_44410).

## Siroheme biosynthesis, glutamyl-tRNA => siroheme (module M00846, complete in this genome)
1. L-Glutamyl-tRNA(Glu) => (S)-4-Amino-5-oxopentanoate. L-Glutamyl-tRNA(Glu) + NADPH + H+ <=> (S)-4-Amino-5-oxopentanoate + tRNA(Glu) + NADP+ (R04109, EC 1.2.1.70). Catalysed by glutamyl-tRNA reductase: hemA (MNVI_23190).
2. (S)-4-Amino-5-oxopentanoate => 5-Aminolevulinate. 5-Aminolevulinate <=> (S)-4-Amino-5-oxopentanoate (R02272, EC 5.4.3.8). Catalysed by glutamate-1-semialdehyde 2,1-aminomutase: hemL (MNVI_23330).
3. 5-Aminolevulinate => Porphobilinogen. 2 5-Aminolevulinate <=> Porphobilinogen + 2 H2O (R00036, EC 4.2.1.24). Catalysed by porphobilinogen synthase: hemB (MNVI_23220).
4. Porphobilinogen => Hydroxymethylbilane. 4 Porphobilinogen + H2O <=> Hydroxymethylbilane + 4 Ammonia (R00084, EC 2.5.1.61). Catalysed by hydroxymethylbilane synthase: hemC (MNVI_23200).
5. Hydroxymethylbilane => Uroporphyrinogen III. Hydroxymethylbilane <=> Uroporphyrinogen III + H2O (R03165, EC 4.2.1.75). Catalysed by uroporphyrinogen III methyltransferase / synthase: hemD (MNVI_23210).
6. Uroporphyrinogen III => Precorrin 2. 2 S-Adenosyl-L-methionine + Uroporphyrinogen III <=> 2 S-Adenosyl-L-homocysteine + Precorrin 2 (R03194, EC 2.1.1.107). Catalysed by uroporphyrin-III C-methyltransferase / precorrin-2 dehydrogenase / sirohydrochlorin ferrochelatase: cysG (MNVI_32770); uroporphyrinogen III methyltransferase / synthase: hemD.
7. Precorrin 2 => Sirohydrochlorin. Precorrin 2 + NAD+ <=> Sirohydrochlorin + NADH + H+ (R03947, EC 1.3.1.76). Catalysed by uroporphyrin-III C-methyltransferase / precorrin-2 dehydrogenase / sirohydrochlorin ferrochelatase: cysG.
8. Sirohydrochlorin => Siroheme. Siroheme + 2 H+ <=> Fe2+ + Sirohydrochlorin (R02864, EC 4.99.1.4). Catalysed by uroporphyrin-III C-methyltransferase / precorrin-2 dehydrogenase / sirohydrochlorin ferrochelatase: cysG.

## Cobalamin biosynthesis, aerobic, uroporphyrinogen III => precorrin 2 => cobyrinate a,c-diamide (module M00925, partly present)
1. Uroporphyrinogen III => Precorrin 2. Reaction R03194 (cysG, hemD), as in step 6 of module M00846.
2. Precorrin 2 => Precorrin 3A. S-Adenosyl-L-methionine + Precorrin 2 <=> S-Adenosyl-L-homocysteine + Precorrin 3A + H+ (R03948, EC 2.1.1.130). Catalysed by precorrin-2 C20-methyltransferase / precorrin-3B C17-methyltransferase: cobIJ (MNVI_43140).
3. Precorrin 3A => Precorrin 3B. Precorrin 3A + Oxygen + NADH + H+ <=> Precorrin 3B + NAD+ + H2O (R05217, EC 1.14.13.83). Catalysed by precorrin-3B synthase: cobG (MNVI_43120).
4. Precorrin 3B => Precorrin 4. S-Adenosyl-L-methionine + Precorrin 3B <=> S-Adenosyl-L-homocysteine + Precorrin 4 (R05180, EC 2.1.1.131). Catalysed by precorrin-2 C20-methyltransferase / precorrin-3B C17-methyltransferase: cobIJ.
5. Precorrin 4 => Precorrin 5. S-Adenosyl-L-methionine + Precorrin 4 <=> S-Adenosyl-L-homocysteine + Precorrin 5 (R05181, EC 2.1.1.133). Catalysed by precorrin-4/cobalt-precorrin-4 C11-methyltransferase: cobM (MNVI_43190).
6. Precorrin 5 => Precorrin 6X. Precorrin 6X + Acetate + S-Adenosyl-L-homocysteine <=> Precorrin 5 + S-Adenosyl-L-methionine + H2O (R05219, EC 2.1.1.152). Catalysed by precorrin-6A synthase: cobF (MNVI_08040).
7. Precorrin 6X => Precorrin 6Y. Precorrin 6Y + NADP+ <=> Precorrin 6X + NADPH + H+ (R05150, EC 1.3.1.54). Catalysed by precorrin-6A/cobalt-precorrin-6A reductase: cobK (MNVI_43180).
8. Precorrin 6Y => Precorrin 8X. 2 S-Adenosyl-L-methionine + Precorrin 6Y <=> 2 S-Adenosyl-L-homocysteine + Precorrin 8X + CO2 (R05149, EC 2.1.1.132). Catalysed by precorrin-6B C5,15-methyltransferase / cobalt-precorrin-6B C5,C15-methyltransferase: cobL (MNVI_43200).
9. Precorrin 8X <=> Hydrogenobyrinate (R05177, EC 5.4.99.61). Catalysed by precorrin-8X/cobalt-precorrin-8 methylmutase: cobH (MNVI_43130).
10. Hydrogenobyrinate => Hydrogenobyrinate a,c diamide. Hydrogenobyrinate + 2 L-Glutamine + 2 ATP + 2 H2O <=> Hydrogenobyrinate a,c diamide + 2 Orthophosphate + 2 L-Glutamate + 2 ADP (R05224, EC 6.3.5.9). Catalysed by cobyrinic acid a,c-diamide synthase: cobB_3 (MNVI_32740).
11. Hydrogenobyrinate a,c diamide => Cob(II)yrinate a,c diamide. Hydrogenobyrinate a,c diamide + Cobalt ion + ATP + H2O <=> Cob(II)yrinate a,c diamide + Orthophosphate + ADP + H+ (R05227, EC 6.6.1.2). Catalysed by cobaltochelatase CobN: cobN (MNVI_43060).

## Heme biosynthesis, plants and bacteria, glutamate => heme (module M00121, partly present)
1. L-Glutamate => L-Glutamyl-tRNA(Glu). tRNA(Glu) + L-Glutamate + ATP <=> L-Glutamyl-tRNA(Glu) + Diphosphate + AMP (R05578, EC 6.1.1.17). Catalysed by glutamyl-tRNA synthetase: gltX (MNVI_31410).
2. L-Glutamyl-tRNA(Glu) => (S)-4-Amino-5-oxopentanoate. Reaction R04109 (hemA), as in step 1 of module M00846.
3. (S)-4-Amino-5-oxopentanoate => 5-Aminolevulinate. Reaction R02272 (hemL), as in step 2 of module M00846.
4. 5-Aminolevulinate => Porphobilinogen. Reaction R00036 (hemB), as in step 3 of module M00846.
5. Porphobilinogen => Hydroxymethylbilane. Reaction R00084 (hemC), as in step 4 of module M00846.
6. Hydroxymethylbilane => Uroporphyrinogen III. Reaction R03165 (hemD), as in step 5 of module M00846.
7. Uroporphyrinogen III => Coproporphyrinogen III. Uroporphyrinogen III <=> Coproporphyrinogen III + 4 CO2 (R03197, EC 4.1.1.37). Catalysed by uroporphyrinogen decarboxylase: hemE (MNVI_34590).
8. Coproporphyrinogen III => Protoporphyrinogen IX. Reaction R03220 or R06895.
9. Protoporphyrinogen IX => Protoporphyrin. Protoporphyrinogen IX + 3 Oxygen <=> Protoporphyrin + 3 Hydrogen peroxide (R03222, EC 1.3.3.4). Catalysed by protoporphyrinogen/coproporphyrinogen III oxidase: hemY (MNVI_34600).
10. Protoporphyrin => Heme. Protoporphyrin + Fe2+ <=> Heme + 2 H+ (R00310, EC 4.98.1.1). Catalysed by protoporphyrin/coproporphyrin ferrochelatase: hemH (MNVI_37790).

## Heme biosynthesis, bacteria, glutamyl-tRNA => coproporphyrin III => heme (module M00926, partly present)
1. L-Glutamyl-tRNA(Glu) => (S)-4-Amino-5-oxopentanoate. Reaction R04109 (hemA), as in step 1 of module M00846.
2. (S)-4-Amino-5-oxopentanoate => 5-Aminolevulinate. Reaction R02272 (hemL), as in step 2 of module M00846.
3. 5-Aminolevulinate => Porphobilinogen. Reaction R00036 (hemB), as in step 3 of module M00846.
4. Porphobilinogen => Hydroxymethylbilane. Reaction R00084 (hemC), as in step 4 of module M00846.
5. Hydroxymethylbilane => Uroporphyrinogen III. Reaction R03165 (hemD), as in step 5 of module M00846.
6. Uroporphyrinogen III => Coproporphyrinogen III. Reaction R03197 (hemE), as in step 7 of module M00121.
7. Coproporphyrinogen III => Coproporphyrin III. Coproporphyrinogen III + 3 Oxygen <=> Coproporphyrin III + 3 Hydrogen peroxide (R04178, EC 1.3.3.15). Catalysed by protoporphyrinogen/coproporphyrinogen III oxidase: hemY.
8. Coproporphyrin III => Fe-coproporphyrin III. Fe-coproporphyrin III + 2 H+ <=> Coproporphyrin III + Fe2+ (R11329, EC 4.99.1.9). Catalysed by protoporphyrin/coproporphyrin ferrochelatase: hemH.
9. Fe-coproporphyrin III => Heme. Reaction R11522.

## Further reactions
- Cobalt-sirohydrochlorin => Cobalt-factor III. Cobalt-sirohydrochlorin + S-Adenosyl-L-methionine <=> Cobalt-factor III + S-Adenosyl-L-homocysteine (R05808, EC 2.1.1.151). Catalysed by precorrin-2 C20-methyltransferase / precorrin-3B C17-methyltransferase: cobIJ.
- Cobalt-precorrin 4 => Cobalt-precorrin 5A. Cobalt-precorrin 4 + S-Adenosyl-L-methionine <=> Cobalt-precorrin 5A + S-Adenosyl-L-homocysteine (R05810, EC 2.1.1.271). Catalysed by precorrin-4/cobalt-precorrin-4 C11-methyltransferase: cobM.
- Cobalt-precorrin 6 => Cobalt-dihydro-precorrin 6. Cobalt-precorrin 6 + NADH + H+ <=> Cobalt-dihydro-precorrin 6 + NAD+ (R05812, EC 1.3.1.106). Catalysed by precorrin-6A/cobalt-precorrin-6A reductase: cobK.
- Cobalt-dihydro-precorrin 6 => Cobalt-precorrin 7. Cobalt-dihydro-precorrin 6 + S-Adenosyl-L-methionine <=> Cobalt-precorrin 7 + S-Adenosyl-L-homocysteine + CO2 (R07774, EC 2.1.1.196). Catalysed by precorrin-6B C5,15-methyltransferase / cobalt-precorrin-6B C5,C15-methyltransferase: cobL.
- Cobalt-precorrin 7 => Cobalt-precorrin 8. Cobalt-precorrin 7 + S-Adenosyl-L-methionine <=> Cobalt-precorrin 8 + S-Adenosyl-L-homocysteine (R07775, EC 2.1.1.289). Catalysed by precorrin-6B C5,15-methyltransferase / cobalt-precorrin-6B C5,C15-methyltransferase: cobL.
- Cobalt-precorrin 8 <=> Cobyrinate (R05814, EC 5.4.99.60). Catalysed by precorrin-8X/cobalt-precorrin-8 methylmutase: cobH.
- Cobyrinate => Cob(II)yrinate a,c diamide. Cobyrinate + 2 L-Glutamine + 2 ATP + 2 H2O <=> Cob(II)yrinate a,c diamide + 2 L-Glutamate + 2 ADP + 2 Orthophosphate (R05815, EC 6.3.5.11). Catalysed by cobyrinic acid a,c-diamide synthase: cobB_3.
- Cob(I)yrinate a,c diamide => Adenosyl cobyrinate a,c diamide. Cob(I)yrinate a,c diamide + ATP <=> Adenosyl cobyrinate a,c diamide + Triphosphate (R05220, EC 2.5.1.17). Catalysed by cob(I)alamin adenosyltransferase: cobO.
- Uroporphyrinogen I => Coproporphyrinogen I. Uroporphyrinogen I <=> Coproporphyrinogen I + 4 CO2 (R04972, EC 4.1.1.37). Catalysed by uroporphyrinogen decarboxylase: hemE.
- Fe2+ => Fe3+. Oxygen + 4 Fe2+ + 4 H+ <=> 4 Fe3+ + 2 H2O (R00078, EC 1.16.3.1). Catalysed by bacterioferritin: bfr (MNVI_41280), MNVI_42350; bacterioferritin B: bfrB_1 (MNVI_16240), bfrB_2 (MNVI_37050).
- Heme => Heme O. Heme + H2O + trans,trans-Farnesyl diphosphate <=> Heme O + Diphosphate (R07411, EC 2.5.1.141). Catalysed by heme o synthase: ctaB (MNVI_37390).
- Heme O => Heme A. Heme O + H2O + 2 Acceptor <=> Heme A + 2 Reduced acceptor (R07412, EC 1.17.99.9). Catalysed by heme a synthase: MNVI_37440.
- Cob(I)alamin => Cobamide coenzyme. ATP + Cob(I)alamin <=> Triphosphate + Cobamide coenzyme (R01492, EC 2.5.1.17). Catalysed by cob(I)alamin adenosyltransferase: cobO.
- Cobinamide => Adenosyl cobinamide. ATP + Cobinamide <=> Triphosphate + Adenosyl cobinamide (R07268, EC 2.5.1.17). Catalysed by cob(I)alamin adenosyltransferase: cobO.

## Modules complete in this genome
- Cobalamin biosynthesis, cobyrinate a,c-diamide => cobalamin (M00122)
- Siroheme biosynthesis, glutamyl-tRNA => siroheme (M00846)
